Response to salinity

Organism: Panicum hallii ("FIL2")
Source: Plant Reactome R-PHA-9638808

Inferred computationally, by protein orthology, from the curated rice pathway; names of forms and residue numbers follow that pathway's proteins.

Parent pathway: Responses to stimuli: abiotic stimuli and stresses
Child pathways:
- Abscisic acid (ABA) mediated signaling
- TF network involved in salinity response

Genes (sub-pathways included) (37): GQ55_1G101800, GQ55_1G275700, GQ55_1G343600, GQ55_2G326700, GQ55_2G326800, GQ55_2G326900, GQ55_2G327100, GQ55_3G014400, GQ55_3G146300, GQ55_3G188800, GQ55_3G219200, GQ55_3G251700, GQ55_3G266000, GQ55_3G453500, GQ55_5G002800, GQ55_5G067100, GQ55_5G083900, GQ55_5G094200, GQ55_5G099000, GQ55_5G158200, GQ55_5G257900, GQ55_5G489700, GQ55_6G180500, GQ55_7G122800, GQ55_7G159500, GQ55_7G169300, GQ55_7G253900, GQ55_7G259000, GQ55_8G015300, GQ55_9G030600, GQ55_9G073300, GQ55_9G161600, GQ55_9G396400, GQ55_9G454700, GQ55_9G491100, GQ55_9G515700, GQ55_9G528500